Pyrimidine salvage in Gelria Kuro-4

Genome GCF_019668485.1 (Clostridia); 8 of 11 orthologous groups present.

- Cdd, Cytidine deaminase (COG0295; EC 3.5.4.5): K5554_RS12150 (WP_221038721.1, 135 aa)
- SsnA, Cytosine deaminase (COG0402; EC 3.5.4.1): K5554_RS05610 (WP_221040158.1, 428 aa), K5554_RS09305 (WP_221038217.1, 433 aa)
- Upp, Uracil phosphoribosyltransferase (COG0035; EC 2.4.2.9): K5554_RS04440 (WP_255565580.1, 199 aa)
- PyrR, Uracil phosphoribosyltransferase (COG2065; EC 2.4.2.9): K5554_RS07570 (WP_305038852.1, 179 aa)
- Udk, Uridine kinase (COG0572; EC 2.7.1.48): K5554_RS13630 (WP_221038998.1, 556 aa)
- DeoA, Thymidine phosphorylase (COG0213; EC 2.4.2.4): K5554_RS02045 (WP_221039508.1, 434 aa)
- NrdA, Ribonucleotide reductase alpha subunit (COG0209; EC 1.17.4.1): K5554_RS10915 (WP_221038491.1, 621 aa)
- URH1, Pyrimidine-specific ribonucleoside hydrolase (COG1957; EC 3.2.2.8): K5554_RS03100 (WP_255565484.1, 309 aa)
Not found in this genome: NrdB (COG0208), Tdk (COG1435), Udp (COG2820)
